DUMP biosynthesis in Novosphingobium resinovorum

Class: Pyrimidine metabolism. Proteins placed by automatic annotation (unreviewed entries).

Sub-pathway: dUMP from dCTP (dUTP route)
Step 1 of 2: dCTP deaminase (EC 3.5.4.13). Genes: dcd (BES08_10790, A0A031JVC6)
  dCTP + H2O + H(+) = dUTP + NH4(+) [RHEA:22680]
Step 2 of 2: dUTP diphosphatase (EC 3.6.1.23). Genes: dut (BES08_10425, A0A031JUS3)
  dUTP + H2O = dUMP + diphosphate + H(+) [RHEA:10248]
